Biotin biosynthesis in Prochlorococcus marinus str. MIT 9313

Class: Cofactor biosynthesis. Proteins placed by automatic annotation (unreviewed entries).

Sub-pathway: 7,8-diaminononanoate from 8-amino-7-oxononanoate (SAM route)
Step 1 of 1: adenosylmethionine--8-amino-7-oxononanoate transaminase (EC 2.6.1.62). Genes: BioA (PMT_1493, Q7V5Q5)
  (8S)-8-amino-7-oxononanoate + S-adenosyl-L-methionine = S-adenosyl-4-methylsulfanyl-2-oxobutanoate + (7R,8S)-7,8-diammoniononanoate [RHEA:16861]

Sub-pathway: biotin from 7,8-diaminononanoate
Step 1 of 2: dethiobiotin synthase (EC 6.3.3.3). Genes: BioD (PMT_1491, Q7TUR8)
  (7R,8S)-7,8-diammoniononanoate + CO2 + ATP = (4R,5S)-dethiobiotin + ADP + phosphate + 3 H(+) [RHEA:15805]
  (7R,8S)-8-amino-7-(carboxyamino)nonanoate + ATP = (4R,5S)-dethiobiotin + ADP + phosphate + H(+) [RHEA:63684]
